Organism: Setaria italica
Source: MapMan bin assignment (PLAZA 5.0)

Subgroup 1 (10):
Seita.1G240200 Seita.7G168800 Seita.1G240600 Seita.1G240500 Seita.7G168500 Seita.1G240400 Seita.2G435800 Seita.1G240300 Seita.6G181000 Seita.7G168700

Substrate adaptor of regulatory SCF ubiquitin ligase (3):
Seita.1G040400, Seita.1G198900, Seita.8G078400

Substrate adaptor of regulatory SCF ubiquitin ligase (3):
Seita.9G527000 Seita.9G260000 Seita.1G043900

MapMan bin: Secondary metabolism > phenolics > p-coumaroyl-CoA biosynthesis > phenylalanine ammonia lyase activity
Identifier: 9.2.1.1
Parent bin: Secondary metabolism > phenolics > p-coumaroyl-CoA biosynthesis
Child terms with annotated genes: Secondary metabolism > phenolics > p-coumaroyl-CoA biosynthesis > phenylalanine ammonia lyase activity > phenylalanine ammonia lyase (PAL) (10); Secondary metabolism > phenolics > p-coumaroyl-CoA biosynthesis > phenylalanine ammonia lyase activity > substrate adaptor of regulatory SCF ubiquitin ligase (KFB-PAL) (3); Secondary metabolism > phenolics > p-coumaroyl-CoA biosynthesis > phenylalanine ammonia lyase activity > substrate adaptor of regulatory SCF ubiquitin ligase (SAGL1) (3)
